A KEGG organism pathway
Organism: Pseudomonas soli (Prokaryotes > Bacteria > other Gammaproteobacteria > Pseudomonas)
The steps and any description are KEGG's general ones. This genome's genes are matched to them by orthology.
Only part of this genome's gene assignments is listed here.

[Reactions]
1-Hydroxymethylnaphthalene => 1-Naphthaldehyde. 1-Hydroxymethylnaphthalene + NAD+ <=> 1-Naphthaldehyde + NADH + H+ (R06917, EC 1.1.1.1). Catalysed by alcohol dehydrogenase: O165_008185.
(2-Naphthyl)methanol => 2-Naphthaldehyde. (2-Naphthyl)methanol + NAD+ <=> 2-Naphthaldehyde + NADH + H+ (R06927, EC 1.1.1.1). Catalysed by alcohol dehydrogenase: O165_008185.

The pathway described above: Naphthalene degradation - Pseudomonas soli
KEGG pathway pmos00626
Class: Metabolism > Xenobiotics biodegradation and metabolism
